Capsule polysaccharide biosynthesis in Alkalibacterium olivapovliticus

Class: Capsule biogenesis. Proteins placed by automatic annotation (unreviewed entries).

Member: non-specific protein-tyrosine kinase (EC 2.7.10.2). Genes: CLV38_1117 (A0A2T0W6W2), CLV38_10914 (A0A2T0W7M0)
  L-tyrosyl-[protein] + ATP = O-phospho-L-tyrosyl-[protein] + ADP + H(+) [RHEA:10596]
